Heme biosynthesis in Natrialba magadii ATCC 43099

Genome GCF_000025625.1 (Euryarchaeota); 7 of 14 orthologous groups present.

- GlnS, Glutamyl-tRNA synthetase (COG0008; EC 6.1.1.17): NMAG_RS02070 (WP_004213985.1, 573 aa)
  tRNA(Glu) + L-glutamate + ATP = L-glutamyl-tRNA(Glu) + AMP + diphosphate
- HemA, Glutamyl-tRNA reductase (COG0373; EC 1.2.1.70): NMAG_RS05840 (WP_004217111.1, 457 aa)
  (S)-4-amino-5-oxopentanoate + tRNA(Glu) + NADP(+) = L-glutamyl-tRNA(Glu) + NADPH + H(+)
- HemL, Glutamate-1-semialdehyde aminotransferase (COG0001; EC 5.4.3.8): NMAG_RS08605 (WP_004267647.1, 466 aa), NMAG_RS09630 (WP_004267439.1, 424 aa), NMAG_RS18075 (WP_004214217.1, 445 aa), NMAG_RS18545 (WP_012996914.1, 461 aa), NMAG_RS18605 (WP_004214371.1, 449 aa)
  (S)-4-amino-5-oxopentanoate = 5-aminolevulinate
- HemB, Delta-aminolevulinic acid dehydratase (porphobilinogen synthase) (COG0113; EC 4.2.1.24): NMAG_RS09640 (WP_004267437.1, 333 aa)
  2 5-aminolevulinate = porphobilinogen + 2 H2O + H(+)
- HemC, Porphobilinogen deaminase (COG0181; EC 2.5.1.61): NMAG_RS09615 (WP_004267442.1, 378 aa)
  4 porphobilinogen + H2O = hydroxymethylbilane + 4 NH4(+)
- HemD, Uroporphyrinogen-III synthase (COG1587; EC 4.2.1.75): NMAG_RS09605 (WP_004267444.1, 242 aa)
  hydroxymethylbilane = uroporphyrinogen III + H2O
- CysG2, Siroheme synthase (precorrin-2 oxidase/ferrochelatase domain) (COG1648; EC 1.3.1.76): NMAG_RS05845 (WP_004217113.1, 238 aa)
  precorrin-2 + NAD(+) = sirohydrochlorin + NADH + 2 H(+)
Not found in this genome: HemE (COG0407), HemF (COG0408), HemN (COG0635), FldA (COG0716), HemY (COG1232), HemJ (COG1981), HemH (COG0276)
